Pyridoxine 5'-phosphate biosynthesis in Nocardia bhagyanarayanae

Class: Cofactor biosynthesis. Proteins placed by automatic annotation (unreviewed entries).

Sub-pathway: pyridoxine 5'-phosphate from D-erythrose 4-phosphate
Step 3 of 5: phosphoserine transaminase (EC 2.6.1.52). Genes: serC (FB390_0488, A0A543F512)
  O-phospho-L-serine + 2-oxoglutarate = 3-phosphooxypyruvate + L-glutamate [RHEA:14329]
  4-(phosphooxy)-L-threonine + 2-oxoglutarate = (R)-3-hydroxy-2-oxo-4-phosphooxybutanoate + L-glutamate [RHEA:16573]
